Organism: Mycobacteroides stephanolepidis. Proteins placed by automatic annotation (unreviewed entries).

Sub-pathway: (S)-dihydroorotate from bicarbonate
Step 1 of 3: carbamoyl-phosphate synthase (glutamine-hydrolyzing) (EC 6.3.5.5); glutaminase (EC 3.5.1.2). Genes: carA (MSTE_02776, A0A1Z4EYN2)
  hydrogencarbonate + L-glutamine + 2 ATP + H2O = carbamoyl phosphate + L-glutamate + 2 ADP + phosphate + 2 H(+) [RHEA:18633]
  L-glutamine + H2O = L-glutamate + NH4(+) [RHEA:15889]
Step 1 of 3: carbamoyl-phosphate synthase (glutamine-hydrolyzing) (EC 6.3.5.5); carbamoyl-phosphate synthase (ammonia) (EC 6.3.4.16). Genes: carB (MSTE_02775, A0A1Z4EYP6)
  hydrogencarbonate + L-glutamine + 2 ATP + H2O = carbamoyl phosphate + L-glutamate + 2 ADP + phosphate + 2 H(+) [RHEA:18633]
  hydrogencarbonate + NH4(+) + 2 ATP = carbamoyl phosphate + 2 ADP + phosphate + 2 H(+) [RHEA:18029]
Step 2 of 3: aspartate carbamoyltransferase (EC 2.1.3.2). Genes: pyrB (MSTE_02779, A0A1Z4EYQ7)
  carbamoyl phosphate + L-aspartate = N-carbamoyl-L-aspartate + phosphate + H(+) [RHEA:20013]
Step 3 of 3: dihydroorotase (EC 3.5.2.3). Genes: pyrC (MSTE_02778, A0A1Z4EYS5)
  (S)-dihydroorotate + H2O = N-carbamoyl-L-aspartate + H(+) [RHEA:24296]

Sub-pathway: orotate from (S)-dihydroorotate (quinone route)
Step 1 of 1: dihydroorotate dehydrogenase (quinone) (EC 1.3.5.2). Genes: pyrD (MSTE_02032, A0A1Z4EWM9)
  (S)-dihydroorotate + a quinone = orotate + a quinol [RHEA:30187]

Sub-pathway: UMP from orotate
Step 1 of 2: orotate phosphoribosyltransferase (EC 2.4.2.10). Genes: pyrE (MSTE_04444, A0A1Z4F3E9)
  orotidine 5'-phosphate + diphosphate = orotate + 5-phospho-alpha-D-ribose 1-diphosphate [RHEA:10380]
Step 2 of 2: orotidine-5'-phosphate decarboxylase (EC 4.1.1.23). Genes: pyrF (MSTE_02774, A0A1Z4EYN1)
  orotidine 5'-phosphate + H(+) = UMP + CO2 [RHEA:11596]

Pathway: UMP biosynthesis via de novo pathway (pyrimidine metabolism) in Mycobacteroides stephanolepidis.
